Mycolic acid biosynthesis - Streptomyces koelreuteriae
KEGG pathway skg00074
Organism: Streptomyces koelreuteriae (Prokaryotes > Bacteria > Actinomycetota > Streptomyces)
Derived from the reference map by orthology, which does not show that the pathway is active here.
Class: Metabolism > Lipid metabolism

[Reactions]
  Acetyl-CoA => Malonyl-CoA. ATP + Acetyl-CoA + HCO3- <=> ADP + Orthophosphate + Malonyl-CoA (R00742, EC 6.4.1.2). Catalysed by acetyl-CoA/propionyl-CoA/long-chain acyl-CoA carboxylase, biotin carboxylase, biotin carboxyl carrier protein: KJK29_12770.
  Malonyl-CoA + Acyl-carrier protein => Malonyl-[acyl-carrier protein]. Malonyl-CoA + Acyl-carrier protein <=> CoA + Malonyl-[acyl-carrier protein] (R01626, EC 2.3.1.39). Catalysed by [acyl-carrier-protein] S-malonyltransferase: KJK29_07245, KJK29_26700.
  Long-chain trans-2-enoyl-[acyl-carrier protein] => Long-chain acyl-[acyl-carrier protein]. Long-chain acyl-[acyl-carrier protein] + NAD+ <=> Long-chain trans-2-enoyl-[acyl-carrier protein] + NADH + H+ (R13261, EC 1.3.1.118). Catalysed by meromycolic acid enoyl-[acyl-carrier protein] reductase: fabI (KJK29_30165).
  Very-long-chain trans-2-enoyl-[acyl-carrier protein] => Very-long-chain acyl-[acyl-carrier protein]. Very-long-chain acyl-[acyl-carrier protein] + NAD+ <=> Very-long-chain trans-2-enoyl-[acyl-carrier protein] + NADH + H+ (R13265, EC 1.3.1.118). Catalysed by meromycolic acid enoyl-[acyl-carrier protein] reductase: fabI.
  Ultra-long-chain mono-unsaturated trans-2-enoyl-[acyl-carrier protein] => Ultra-long-chain mono-unsaturated acyl-[acyl-carrier protein]. Ultra-long-chain mono-unsaturated acyl-[acyl-carrier protein] + NAD+ <=> Ultra-long-chain mono-unsaturated trans-2-enoyl-[acyl-carrier protein] + NADH + H+ (R13269, EC 1.3.1.118). Catalysed by meromycolic acid enoyl-[acyl-carrier protein] reductase: fabI.
  Ultra-long-chain di-unsaturated trans-2-enoyl-[acyl-carrier protein] => Ultra-long-chain di-unsaturated acyl-[acyl-carrier protein]. Ultra-long-chain di-unsaturated acyl-[acyl-carrier protein] + NAD+ <=> Ultra-long-chain di-unsaturated trans-2-enoyl-[acyl-carrier protein] + NADH + H+ (R13273, EC 1.3.1.118). Catalysed by meromycolic acid enoyl-[acyl-carrier protein] reductase: fabI.
  Very-long-chain acyl-CoA => Very-long-chain alpha-carboxyacyl-CoA. ATP + Very-long-chain acyl-CoA + HCO3- <=> ADP + Orthophosphate + Very-long-chain alpha-carboxyacyl-CoA (R13256, EC 6.4.1.-). Catalysed by acetyl-CoA/propionyl-CoA/long-chain acyl-CoA carboxylase, biotin carboxylase, biotin carboxyl carrier protein: KJK29_12770; propionyl-CoA/long-chain acyl-CoA carboxylase carboxyl transferase subunit: KJK29_12750; acyl-CoA carboxylase epsilon subunit: KJK29_12755.
  Apo-[acyl-carrier protein] => Acyl-carrier protein. CoA + Apo-[acyl-carrier protein] <=> Adenosine 3',5'-bisphosphate + Acyl-carrier protein (R01625, EC 2.7.8.7). Catalysed by holo-[acyl-carrier protein] synthase: KJK29_13950; enterobactin synthetase component D / holo-[acyl-carrier protein] synthase: KJK29_04640.

[Other genes on the map]
  KJK29_03000: acyl carrier protein [K02078]
  KJK29_26690: acyl carrier protein [K02078]
  KJK29_04420: acyl-ACP desaturase [K03921; EC 1.14.19.2, 1.14.19.11, 1.14.19.26]
